Organism: Micromonas commoda
Source: MapMan bin assignment (PLAZA 5.0)

Threonine reactive imine intermediate deaminase (1):
MCO11G845

Acetolactate synthase complex (2):
MCO02G107, MCO08G154

Reductoisomerase (1):
MCO07G354

Dehydratase (1):
MCO11G076

Aminotransferase (1):
MCO03G265

MapMan bin: Amino acid metabolism > biosynthesis > aspartate family > aspartate-derived amino acids > isoleucine
Identifier: 4.1.2.2.8
Parent bin: Amino acid metabolism > biosynthesis > aspartate family > aspartate-derived amino acids
Child terms with annotated genes: Amino acid metabolism > biosynthesis > aspartate family > aspartate-derived amino acids > isoleucine > threonine reactive imine intermediate deaminase (RidA) (1); Amino acid metabolism > biosynthesis > aspartate family > aspartate-derived amino acids > isoleucine > acetolactate synthase complex (2); Amino acid metabolism > biosynthesis > aspartate family > aspartate-derived amino acids > isoleucine > ketol-acid reductoisomerase (1); Amino acid metabolism > biosynthesis > aspartate family > aspartate-derived amino acids > isoleucine > dihydroxy-acid dehydratase (1); Amino acid metabolism > biosynthesis > aspartate family > aspartate-derived amino acids > isoleucine > valine/leucine/isoleucine aminotransferase (1)
